Organism: Oryza sativa Japonica Group
Source: MapMan bin assignment (MapMan store resource 541)

Genes assigned to this bin (1):
- LOC4329639 (MDIS1-interacting receptor like kinase 2)

MapMan bin: DNA damage response > base excision repair (BER) > oxoguanine DNA glycosylase (OGG1)
Identifier: 14.5.2
Parent bin: DNA damage response > base excision repair (BER)
